Molybdopterin biosynthesis in Anaerobacillus arseniciselenatis

Class: Cofactor biosynthesis. Proteins placed by automatic annotation (unreviewed entries).

Member: molybdopterin molybdotransferase (EC 2.10.1.1). Genes: BKP35_13780 (A0A1S2LEM8), BKP35_11955 (A0A1S2LH53), BKP35_11960 (A0A1S2LJJ8), BKP35_08595 (A0A1S2LR09)
  adenylyl-molybdopterin + molybdate = Mo-molybdopterin + AMP + H(+) [RHEA:35047]
Member: GTP 3',8-cyclase (EC 4.1.99.22). Genes: moaA (BKP35_09610, A0A1S2LJV8)
  GTP + AH2 + S-adenosyl-L-methionine = (8S)-3',8-cyclo-7,8-dihydroguanosine 5'-triphosphate + 5'-deoxyadenosine + L-methionine + A + H(+) [RHEA:49576]
Member: cyclic pyranopterin monophosphate synthase (EC 4.6.1.17). Genes: moaC (BKP35_04390, A0A1S2LUL4)
  (8S)-3',8-cyclo-7,8-dihydroguanosine 5'-triphosphate = cyclic pyranopterin phosphate + diphosphate [RHEA:49580]
Other members. Genes: BKP35_13765 (A0A1S2LCX4), BKP35_02630 (A0A1S2LTP8)
